# Cell cycle organisation > DNA replication > elongation > DNA polymerase alpha complex > primase component POLA3

Organism: Carpinus fangiana
Source: MapMan bin assignment (PLAZA 5.0)

Genes assigned to this bin (1):
- Cfa009383

Identifier: 13.2.3.1.3
Parent bin: Cell cycle organisation > DNA replication > elongation > DNA polymerase alpha complex
